EMBL GEMs Methyloceanibacter marginalis R 67177: Fatty Acid Metabolism
Organism: Methyloceanibacter marginalis R 67177
5 reactions.
The model file names no subsystems; reactions are grouped by the subsystem or pathway that their identifiers have in BiGG, VMH, KEGG or MetaCyc, so a group may be only a fragment of its pathway.

- H+ + NADPH + O2 + Palmitoyl-CoA (n-C16:0CoA) => 2 H2O + Hexadecenoyl-CoA (n-C16:1CoA) + NADP+ in the cytosol. Palmitoyl CoA desaturase  n C160CoA   n C161CoA (EC 1.14.19.1), no gene assigned.
- ATP + 9 CoA + 7 FAD + 8 H2O + 8 NAD+ + Octadecenoate (n-C18:1) => 9 Acetyl-CoA + AMP + 7 FADH2 + 8 H+ + 8 NADH + Diphosphate in the cytosol. FAO10, no gene assigned.
- H2O + Phosphatidyl 1D myo inositol => 1,2-Diacyl-sn-glycerol (dihexadecanoyl, n-C16:0) + H+ + 1D-myo-Inositol 1-phosphate in the cytosol. PLCD, no gene assigned.
- H2O + Phosphatidylethanolamine (dioctadecanoyl, n-C18:0) => 2-Acyl-sn-glycero-3-phosphoethanolamine (n-C18:0) + H+ + Octadecanoate (n-C18:0) in the cytosol. PLIPA1E180 (EC 3.1.1.32), no gene assigned.
- ATP + 9 CoA + 8 FAD + 8 H2O + 8 NAD+ + Octadecanoate (n-C18:0) => 9 Acetyl-CoA + AMP + 8 FADH2 + 8 H+ + 8 NADH + Diphosphate in the cytosol. Fatty acid oxidation (octadecanoate), no gene assigned.